Secondary metabolism > phenolics > flavonoid biosynthesis > isoflavonoids > isoflavone-7-O-methyltransferase
Lotus japonicus, MapMan bin assignment (MapMan store resource 543)

Identifier: 9.2.2.9.4
Parent bin: Secondary metabolism > phenolics > flavonoid biosynthesis > isoflavonoids

Genes assigned to this bin (2):
- lotjagi1g1v0513400
- lotjagi5g1v0196200
